ω- hydroxylation of laurate

Organism: Eucalyptus grandis
Source: EgrandisCyc enzyme list, placed on PMN pathways by enzyme name (computationally predicted pathway/genome database)

Reactions in order:
1. laurate + NADH + dioxygen + H+ => 12-hydroxylaurate + NAD+ + H2O (EC 1.14.13; RXN-11336)
   no enzyme is linked to this step in the database
2. laurate + NADPH + dioxygen + H+ => 11-hydroxydodecanoate + NADP+ + H2O (EC 1.14.13; RXN-11340)
   enzyme: laurate 11-monooxygenase, encoded by Eucgr.L03130, Eucgr.E02618, Eucgr.E02619, Eucgr.B01199, Eucgr.B01205, Eucgr.B01194, Eucgr.B01208, Eucgr.B01202, Eucgr.B01207, Eucgr.B01197, Eucgr.B01196, Eucgr.B01206, Eucgr.B01210, Eucgr.B01192, Eucgr.E02332, Eucgr.K02382, Eucgr.K02392, Eucgr.K02408, Eucgr.K02081, Eucgr.K01623, Eucgr.K02387, Eucgr.K02083, Eucgr.K02376

Genes (23): Eucgr.L03130, Eucgr.E02618, Eucgr.E02619, Eucgr.B01199, Eucgr.B01205, Eucgr.B01194, Eucgr.B01208, Eucgr.B01202, Eucgr.B01207, Eucgr.B01197, Eucgr.B01196, Eucgr.B01206, Eucgr.B01210, Eucgr.B01192, Eucgr.E02332, Eucgr.K02382, Eucgr.K02392, Eucgr.K02408, Eucgr.K02081, Eucgr.K01623, Eucgr.K02387, Eucgr.K02083, Eucgr.K02376

Identifier: PWY-6468
Pathway class: Unusual Fatty Acid Biosynthesis
Evidence in the reference record: computational

Summary (from the reference record of this pathway):
Omega fatty acids are hypothesized to play a role in cell signaling processes. They also present an alternate route for fatty acid metabolism. Mammalian omega hydroxylases such as the ones in rat and humans have shown to be responsible for the metabolism of arachidonic acid to its omega hydroxy derivatives reviewed here [PMID 11513330]. Fatty acid monooxygenases found in tubers were speculated to play a part in plant defense, as they form suberin. Their role in suberization during wound healing in tubers was demonstrated in studies conducted in 1978 [PMID 16662431], [PMID 710415]. Subsequently omega fatty acid hydroxylases have been demonstrated to play a role in plant defense in the model plant Arabidopsis [PMID 17868380]. Vicia sativa seedlings hydroxylate ω-1 laurate exclusively at the methyl terminus, and this has helped in the development of an experimental system to study the stereochemistry and regioselectivity of fatty acid hydroxylases. A single cytochrome P-450 isoenzyme from Vicia sativa microsomes are able to ω-hydroxylaurate and in-chain unsaturated analogs, and to epoxygenate 11-dodecenoic acid [PMID 1543735]. 11-Dodecynoic acid is a potent and specific inactivator of Vicia sativa [PMID 3341756] and Helianthus tuberosus lauric ω-hydroxylases [PMID 6742847].
